Gluconeogenesis in Candidatus Thorarchaeota archaeon bin8

Genome GCA_020355105.1 (Asgardarchaeota); 2 of 6 orthologous groups present.

- PpsA, Phosphoenolpyruvate synthase/pyruvate phosphate dikinase (COG0574; EC 2.7.9.1;EC 2.7.9.2): JSW05_11430 (UCH04173.1, 770 aa)
  pyruvate + phosphate + ATP = phosphoenolpyruvate + AMP + diphosphate + H(+); pyruvate + ATP + H2O = phosphoenolpyruvate + AMP + phosphate + 2 H(+)
- PckG, Phosphoenolpyruvate carboxykinase, GTP-dependent (COG1274; EC 4.1.1.32): JSW05_03730 (UCH05933.1, 628 aa)
  oxaloacetate + GTP = phosphoenolpyruvate + GDP + CO2
Not found in this genome: PckA (COG1866), Fbp (COG0158), FbpC (COG3855), SuhB (COG0483)
